Organism: Mus spicilegus. Proteins placed by automatic annotation (unreviewed entries).

Member: hyaluronan synthase (EC 2.4.1.212). Genes: ENSMSIG00000003433.1 (A0A8C6MQD1)
  [hyaluronan](n) + UDP-N-acetyl-alpha-D-glucosamine = N-acetyl-beta-D-glucosaminyl-(1->4)-[hyaluronan](n) + UDP + H(+) [RHEA:20465]
  N-acetyl-beta-D-glucosaminyl-(1->4)-[hyaluronan](n) + UDP-alpha-D-glucuronate = [hyaluronan](n+1) + UDP + H(+) [RHEA:12528]

Pathway: hyaluronan biosynthesis (glycan biosynthesis) in Mus spicilegus.
